Nitrogen metabolism in unclassified Oscillospiraceae (metagenomic species pangenome msp_0605)
Subsystem of Gut microbiome atlas model msp_0605, a genome-scale metabolic model of unclassified Oscillospiraceae (metagenomic species pangenome msp_0605). It holds 5 reactions.
The model file names no subsystems; reactions are grouped by the subsystem or pathway that their identifiers have in BiGG, VMH, KEGG or MetaCyc, so a group may be only a fragment of its pathway.

reaction | equation | compartment | EC | gene rule | PMID
Ammonia:(acceptor) oxidoreductase | NADH + 2 H+ + Hydroxylamine => H2O + NAD + NH3 | cytosol | 1.7.1.10, 1.7.99.1 | - | -
Nitrile aminohydrolase | 2 H2O + R-CN <=> NH3 + Carboxylic acid | cytosol | 3.5.5.1, 3.5.5.2, 3.5.5.5, 3.5.5.7 | - | -
ATP:carbamate phosphotransferase | ADP + Carbamoylphosphate => ATP + H+ + Carbamate | cytosol | 2.7.2.2 | - | -
reduced ferredoxin:dinitrogen oxidoreductase (ATP-hydrolysing) | 16 H2O + 16 ATP + N2 + 8 Reducedferredoxin <=> 16 ADP + 16 Phosphate + 2 NH3 + 6 H+ + 8 Oxidizedferredoxin + H2 | cytosol | 1.18.6.1 | - | -
ethylnitronate:oxygen 2-oxidoreductase (nitrite-forming) | O2 + FMNH2 + Ethylnitronate => H2O + FMN + Acetaldehyde + Nitrite | cytosol | 1.13.12.16 | - | -